Pyrimidine metabolism - Pseudomonas veronii
KEGG pathway pvr00240
Organism: Pseudomonas veronii (Prokaryotes > Bacteria > other Gammaproteobacteria > Pseudomonas)
The steps and any description are KEGG's general ones. This genome's genes are matched to them by orthology.
Class: Metabolism > Nucleotide metabolism

Pyrimidine degradation, uracil => beta-alanine, thymine => 3-aminoisobutanoate (module M00046, complete in this genome):
1. Uracil <=> 5,6-Dihydrouracil. 5,6-Dihydrouracil + NAD+ <=> Uracil + NADH + H+ (R00977, EC 1.3.1.1). Catalysed by dihydropyrimidine dehydrogenase (NAD+) subunit PreT: PverR02_20070; dihydropyrimidine dehydrogenase (NAD+) subunit PreA: PverR02_20075.
2. 5,6-Dihydrouracil <=> 3-Ureidopropionate. 5,6-Dihydrouracil + H2O <=> 3-Ureidopropionate (R02269, EC 3.5.2.2). Catalysed by dihydropyrimidinase: PverR02_20065.
3. 3-Ureidopropionate => beta-Alanine. 3-Ureidopropionate + H2O <=> beta-Alanine + CO2 + Ammonia (R00905, EC 3.5.1.6). Catalysed by beta-ureidopropionase / N-carbamoyl-L-amino-acid hydrolase: PverR02_20055, PverR02_20400, PverR02_07600.
4. New starting compound: Thymine <=> (R)-5,6-Dihydrothymine. (R)-5,6-Dihydrothymine + NAD+ <=> Thymine + NADH + H+ (R11026, EC 1.3.1.1). Catalysed by dihydropyrimidine dehydrogenase (NAD+) subunit PreT: PverR02_20070; dihydropyrimidine dehydrogenase (NAD+) subunit PreA: PverR02_20075.
5. (R)-5,6-Dihydrothymine <=> (R)-3-Ureidoisobutyrate. (R)-5,6-Dihydrothymine + H2O <=> (R)-3-Ureidoisobutyrate (R03055, EC 3.5.2.2). Catalysed by dihydropyrimidinase: PverR02_20065.
6. (R)-3-Ureidoisobutyrate => (R)-3-Amino-2-methylpropanoate. (R)-3-Ureidoisobutyrate + H2O <=> (R)-3-Amino-2-methylpropanoate + CO2 + Ammonia (R04666, EC 3.5.1.6). Catalysed by beta-ureidopropionase / N-carbamoyl-L-amino-acid hydrolase: PverR02_20055, PverR02_20400, PverR02_07600.

Pyrimidine deoxyribonucleotide biosynthesis, UDP => dTTP (module M00938, complete in this genome):
1. UDP => dUDP. dUDP + Thioredoxin disulfide + H2O <=> Thioredoxin + UDP (R02018, EC 1.17.4.1). Catalysed by ribonucleoside-diphosphate reductase alpha chain: PverR02_24010; ribonucleoside-diphosphate reductase beta chain: PverR02_24275, PverR02_14015.
2. dUDP <=> dUTP. ATP + dUDP <=> ADP + dUTP (R02331, EC 2.7.4.6). Catalysed by nucleoside-diphosphate kinase: PverR02_25630.
3. dUTP => dUMP. dUTP + H2O <=> dUMP + Diphosphate (R02100, EC 3.6.1.23). Catalysed by dUTP diphosphatase: PverR02_30595.
4. dUMP => dTMP. dUMP + 5,10-Methylenetetrahydrofolate <=> Dihydrofolate + dTMP (R02101, EC 2.1.1.45). Catalysed by thymidylate synthase: PverR02_29785.
5. dTMP => dTDP. ATP + dTMP <=> ADP + dTDP (R02094, EC 2.7.4.9). Catalysed by dTMP kinase: PverR02_01005, PverR02_23870.
6. dTDP <=> dTTP. ATP + dTDP <=> ADP + dTTP (R02093, EC 2.7.4.6). Catalysed by nucleoside-diphosphate kinase: PverR02_25630.

Pyrimidine ribonucleotide biosynthesis, UMP => UDP/UTP,CDP/CTP (module M00052, complete in this genome):
1. UMP <=> UDP. ATP + UMP <=> ADP + UDP (R00158, EC 2.7.4.22). Catalysed by uridylate kinase: PverR02_06590.
2. UDP <=> UTP. ATP + UDP <=> ADP + UTP (R00156, EC 2.7.4.6). Catalysed by nucleoside-diphosphate kinase: PverR02_25630.
3. UTP => CTP. ATP + UTP + Ammonia <=> ADP + Orthophosphate + CTP (R00571, EC 6.3.4.2). Catalysed by CTP synthase: PverR02_06670. Alternatively: ATP + UTP + L-Glutamine + H2O <=> ADP + Orthophosphate + CTP + L-Glutamate (R00573, EC 6.3.4.2). Catalysed by CTP synthase: PverR02_06670.
4. CTP <=> CDP. ATP + CDP <=> ADP + CTP (R00570, EC 2.7.4.6). Catalysed by nucleoside-diphosphate kinase: PverR02_25630.

Deoxyribonucleotide biosynthesis, ADP/GDP/CDP/UDP => dATP/dGTP/dCTP/dUTP (module M00053, complete in this genome):
1. ADP => dADP. dADP + Thioredoxin disulfide + H2O <=> Thioredoxin + ADP (R02017, EC 1.17.4.1). Catalysed by ribonucleoside-diphosphate reductase alpha chain: PverR02_24010; ribonucleoside-diphosphate reductase beta chain: PverR02_24275, PverR02_14015.
2. dADP => dATP. ATP + dADP <=> ADP + dATP (R01137, EC 2.7.4.6). Catalysed by nucleoside-diphosphate kinase: PverR02_25630.
3. New starting compound: GDP => dGDP. dGDP + Thioredoxin disulfide + H2O <=> GDP + Thioredoxin (R02019, EC 1.17.4.1). Catalysed by ribonucleoside-diphosphate reductase alpha chain: PverR02_24010; ribonucleoside-diphosphate reductase beta chain: PverR02_24275, PverR02_14015.
4. dGDP => dGTP. ATP + dGDP <=> ADP + dGTP (R01857, EC 2.7.4.6). Catalysed by nucleoside-diphosphate kinase: PverR02_25630.
5. New starting compound: CDP => dCDP. dCDP + Thioredoxin disulfide + H2O <=> Thioredoxin + CDP (R02024, EC 1.17.4.1). Catalysed by ribonucleoside-diphosphate reductase alpha chain: PverR02_24010; ribonucleoside-diphosphate reductase beta chain: PverR02_24275, PverR02_14015.
6. dCDP <=> dCTP. ATP + dCDP <=> ADP + dCTP (R02326, EC 2.7.4.6). Catalysed by nucleoside-diphosphate kinase: PverR02_25630.
7. New starting compound: UDP => dUDP. Reaction R02018 (PverR02_24010, PverR02_24275, PverR02_14015), as in step 1 of module M00938.
8. dUDP <=> dUTP. Reaction R02331 (PverR02_25630), as in step 2 of module M00938.

De novo pyrimidine biosynthesis, glutamine (+ PRPP) => UMP (module M00051, partly present):
1. L-Glutamine => Carbamoyl phosphate. 2 ATP + L-Glutamine + HCO3- + H2O <=> 2 ADP + Orthophosphate + L-Glutamate + Carbamoyl phosphate (R00575, EC 6.3.5.5). Catalysed by carbamoyl-phosphate synthase large subunit: PverR02_26840; carbamoyl-phosphate synthase small subunit: PverR02_26845.
2. Carbamoyl phosphate => N-Carbamoyl-L-aspartate. Carbamoyl phosphate + L-Aspartate <=> Orthophosphate + N-Carbamoyl-L-aspartate (R01397, EC 2.1.3.2). Catalysed by aspartate carbamoyltransferase catalytic subunit: PverR02_29515.
3. N-Carbamoyl-L-aspartate <=> (S)-Dihydroorotate. (S)-Dihydroorotate + H2O <=> N-Carbamoyl-L-aspartate (R01993, EC 3.5.2.3). Catalysed by dihydroorotase: PverR02_29520, PverR02_06005, PverR02_31185.
4. (S)-Dihydroorotate <=> Orotate. (S)-Dihydroorotate + Quinone <=> Orotate + Hydroquinone (R01868, EC 1.3.5.2). Catalysed by dihydroorotate dehydrogenase: PverR02_23385.
5. Orotate + 5-Phospho-alpha-D-ribose 1-diphosphate <=> Orotidine 5'-phosphate. Orotidine 5'-phosphate + Diphosphate <=> Orotate + 5-Phospho-alpha-D-ribose 1-diphosphate (R01870, EC 2.4.2.10). Catalysed by orotate phosphoribosyltransferase: PverR02_30615.
6. Orotidine 5'-phosphate => UMP. Orotidine 5'-phosphate <=> UMP + CO2 (R00965, EC 4.1.1.23). Catalysed by orotidine-5'-phosphate decarboxylase: PverR02_09435.

Further reactions:
  Uracil => (Z)-3-Ureidoacrylate peracid. Uracil + Reduced FMN + Oxygen <=> (Z)-3-Ureidoacrylate peracid + FMN (R09936, EC 1.14.99.46). Catalysed by flavin reductase: PverR02_09845.
  3-Oxopropanoate => 3-Hydroxypropanoate. 3-Hydroxypropanoate + NADP+ <=> 3-Oxopropanoate + NADPH + H+ (R09289, EC 1.1.1.-). Catalysed by 3-hydroxy acid dehydrogenase / malonic semialdehyde reductase: PverR02_21895.
  Uracil => UMP. UMP + Diphosphate <=> Uracil + 5-Phospho-alpha-D-ribose 1-diphosphate (R00966, EC 2.4.2.9). Catalysed by uracil phosphoribosyltransferase: PverR02_04810; pyrimidine operon attenuation protein / uracil phosphoribosyltransferase: PverR02_29510, PverR02_12025.
  UMP => Uridine. UMP + H2O <=> Uridine + Orthophosphate (R00963, EC 3.1.3.5). Catalysed by 5'-nucleotidase: PverR02_08830; 5'/3'-nucleotidase: PverR02_06720.
  UMP => Uracil. UMP + H2O <=> Uracil + D-Ribose 5-phosphate (R12955, EC 3.2.2.10). Catalysed by pyrimidine/purine-5'-nucleotide nucleosidase: PverR02_08380.
  Uridine <=> Uracil. Uridine + Orthophosphate <=> Uracil + alpha-D-Ribose 1-phosphate (R01876, EC 2.4.2.2). Catalysed by purine/pyrimidine-nucleoside phosphorylase: PverR02_22390.
  dUMP => dUDP. ATP + dUMP <=> ADP + dUDP (R02098, EC 2.7.4.9). Catalysed by dTMP kinase: PverR02_01005, PverR02_23870.
  dUMP => Deoxyuridine. dUMP + H2O <=> Deoxyuridine + Orthophosphate (R02102, EC 3.1.3.5). Catalysed by 5'-nucleotidase: PverR02_08830; 5'/3'-nucleotidase: PverR02_06720.
  dTMP => Thymidine. dTMP + H2O <=> Thymidine + Orthophosphate (R01569, EC 3.1.3.5). Catalysed by 5'-nucleotidase: PverR02_08830; 5'/3'-nucleotidase: PverR02_06720.
  dTMP => Thymine. dTMP + H2O <=> Thymine + 2-Deoxy-D-ribose 1-phosphate (R12956, EC 3.2.2.10). Catalysed by pyrimidine/purine-5'-nucleotide nucleosidase: PverR02_08380.
  Thymidine <=> Thymine + 2-Deoxy-D-ribose 1-phosphate. Thymidine + Orthophosphate <=> Thymine + 2-Deoxy-D-ribose 1-phosphate (R01570, EC 2.4.2.2). Catalysed by purine/pyrimidine-nucleoside phosphorylase: PverR02_22390.
  dTTP => dTMP. dTTP + H2O <=> dTMP + Diphosphate (R11323, EC 3.6.1.9, 3.6.1.-). Catalysed by nucleoside triphosphate diphosphatase: PverR02_22930; nucleoside triphosphate pyrophosphatase: PverR02_04645.
  UTP => UMP. UTP + H2O <=> UMP + Diphosphate (R00662, EC 3.6.1.9, 3.6.1.-). Catalysed by nucleoside triphosphate diphosphatase: PverR02_22930; nucleoside triphosphate pyrophosphatase: PverR02_04645; UTP pyrophosphatase: PverR02_29225.
  UTP => dUTP. UTP + Formate <=> dUTP + CO2 + H2O (R11635, EC 1.1.98.6). Catalysed by ribonucleoside-triphosphate reductase (formate): PverR02_18435.
  CTP => CMP. CTP + H2O <=> CMP + Diphosphate (R00515, EC 3.6.1.9, 3.6.1.-). Catalysed by nucleoside triphosphate diphosphatase: PverR02_22930; nucleoside triphosphate pyrophosphatase: PverR02_04645.
  CMP => Cytosine. CMP + H2O <=> Cytosine + D-Ribose 5-phosphate (R00510, EC 3.2.2.10). Catalysed by pyrimidine/purine-5'-nucleotide nucleosidase: PverR02_08380.
  Cytosine => Uracil. Cytosine + H2O <=> Uracil + Ammonia (R00974, EC 3.5.4.1). Catalysed by cytosine/creatinine deaminase: PverR02_10640.
  Cytosine <=> Cytidine. Cytidine + Orthophosphate <=> Cytosine + alpha-D-Ribose 1-phosphate (R02296, EC 2.4.2.2). Catalysed by purine/pyrimidine-nucleoside phosphorylase: PverR02_22390.
  CMP => Cytidine. CMP + H2O <=> Cytidine + Orthophosphate (R00511, EC 3.1.3.5). Catalysed by 5'-nucleotidase: PverR02_08830; 5'/3'-nucleotidase: PverR02_06720.
  CMP <=> CDP. ATP + CMP <=> ADP + CDP (R00512, EC 2.7.4.25). Catalysed by CMP/dCMP kinase: PverR02_08520.
  dCMP => Deoxycytidine. dCMP + H2O <=> Deoxycytidine + Orthophosphate (R01664, EC 3.1.3.5). Catalysed by 5'-nucleotidase: PverR02_08830; 5'/3'-nucleotidase: PverR02_06720.
  dCMP <=> dCDP. ATP + dCMP <=> ADP + dCDP (R01665, EC 2.7.4.25). Catalysed by CMP/dCMP kinase: PverR02_08520.
  2'-Deoxy-5-hydroxymethylcytidine-5'-diphosphate => 2'-Deoxy-5-hydroxymethylcytidine-5'-triphosphate. 2'-Deoxy-5-hydroxymethylcytidine-5'-diphosphate + ATP <=> 2'-Deoxy-5-hydroxymethylcytidine-5'-triphosphate + ADP (R00139, EC 2.7.4.6). Catalysed by nucleoside-diphosphate kinase: PverR02_25630.
  dCTP => dUTP. dCTP + H2O <=> dUTP + Ammonia (R02325, EC 3.5.4.13). Catalysed by dCTP deaminase: PverR02_06745.
  CTP => dCTP. CTP + Formate <=> dCTP + CO2 + H2O (R11636, EC 1.1.98.6). Catalysed by ribonucleoside-triphosphate reductase (formate): PverR02_18435.
  5-Methylcytosine => Thymine. 5-Methylcytosine + H2O <=> Thymine + Ammonia (R01411, EC 3.5.4.1). Catalysed by cytosine/creatinine deaminase: PverR02_10640.
  3'-UMP => Uridine. 3'-UMP + H2O <=> Uridine + Orthophosphate (R01877, EC 3.1.3.6). Catalysed by 5'/3'-nucleotidase: PverR02_06720.
  3'-CMP => Cytidine. 3'-CMP + H2O <=> Cytidine + Orthophosphate (R02370, EC 3.1.3.6). Catalysed by 5'/3'-nucleotidase: PverR02_06720.

Compounds on the reference map, across all species:
UDP; DNA; RNA; CMP; CTP; L-Glutamine; UTP; Urea; beta-Alanine; UMP; Uracil; CDP; 5-Phospho-alpha-D-ribose 1-diphosphate; Carbamoyl phosphate; Thymine; Thymidine; 3-Oxopropanoate; dCMP; Orotate; Uridine; (S)-Dihydroorotate; dTDP; dTMP; dUMP; Cytosine; Malonate; 5,6-Dihydrouracil; N-Carbamoyl-L-aspartate; dCTP; dTTP; dUTP; Cytidine; Deoxyuridine; 2-Deoxy-D-ribose 1-phosphate; dCDP; Barbiturate; Deoxycytidine; 3',5'-Cyclic CMP; 3-Hydroxypropanoate; Orotidine 5'-phosphate; Pseudouridine 5'-phosphate; (R)-3-Amino-2-methylpropanoate; dUDP; 3'-UMP; Carbamate; Pseudouridine; Methylmalonate; 2',3'-Cyclic CMP; 2',3'-Cyclic UMP; 5-Methylcytosine; 3-Ureidopropionate; 5-Hydroxymethyldeoxycytidylate; 5-Methylbarbiturate; 3'-CMP; P1,P4-Bis(5'-uridyl) tetraphosphate; 2'-Deoxy-5-hydroxymethylcytidine-5'-diphosphate; 2'-Deoxy-5-hydroxymethylcytidine-5'-triphosphate; 3-Oxo-3-ureidopropanoate; (Z)-3-Ureidoacrylate peracid; (Z)-3-Peroxyaminoacrylate; Aminoacrylate; Ureidoacrylate; 3-Oxo-3-ureidoisobutyrate; (R)-5,6-Dihydrothymine; (R)-3-Ureidoisobutyrate; 3',5'-Cyclic UMP

Modules complete in this genome:
  Pyrimidine degradation, uracil => beta-alanine, thymine => 3-aminoisobutanoate (M00046)
  Pyrimidine ribonucleotide biosynthesis, UMP => UDP/UTP,CDP/CTP (M00052)
  Deoxyribonucleotide biosynthesis, ADP/GDP/CDP/UDP => dATP/dGTP/dCTP/dUTP (M00053)
  Pyrimidine deoxyribonucleotide biosynthesis, UDP => dTTP (M00938)

Related pathways:
  Pentose phosphate pathway; Arginine biosynthesis; Alanine, aspartate and glutamate metabolism; Valine, leucine and isoleucine degradation; beta-Alanine metabolism
